EMBL GEMs Bacteroides ihuae Marseille P2824: Methylglyoxal Metabolism
Organism: Bacteroides ihuae Marseille P2824
5 reactions and 6 genes.
The model file names no subsystems; reactions are grouped by the subsystem or pathway that their identifiers have in BiGG, VMH, KEGG or MetaCyc, so a group may be only a fragment of its pathway.

1. Lacaldehyde reductase (R-propane-1,2-diol forming) (LCARR), EC 1.1.1.77
   H+ + D-Lactaldehyde + NADH ⇌ (R)-Propane-1,2-diol + NAD+  (cytosol)
   Genes: WP_078063406.1

2. Methylglyoxal synthase (MGSA), EC 4.2.3.3
   Dihydroxyacetone phosphate → Methylglyoxal + Phosphate  (cytosol)
   Genes: WP_071146543.1 or WP_071147192.1 (can also be spontaneous)

3. Aldose reductase (methylglyoxal) (ALR2), EC 1.1.1.-
   H+ + Methylglyoxal + NADPH → Acetol + NADP+  (cytosol)
   Genes: WP_071147096.1

4. Lactoylglutathione lyase (LGTHL), EC 4.4.1.5
   Reduced glutathione + Methylglyoxal → (R)-S-Lactoylglutathione  (cytosol)
   Genes: WP_071145369.1

5. Hydroxyacylglutathione hydrolase (GLYOX), EC 3.1.2.6
   H2O + (R)-S-Lactoylglutathione → Reduced glutathione + H+ + D-Lactate  (cytosol)
   Genes: WP_071146853.1

Genes: WP_071147096.1, WP_071146853.1, WP_078063406.1, WP_071145369.1, WP_071146543.1, WP_071147192.1